One subsystem of EMBL GEMs Soonwooa buanensis DSM 22323, a genome-scale metabolic model of Soonwooa buanensis DSM 22323: 116 reactions and 88 genes.
The model file names no subsystems; reactions are grouped by the subsystem or pathway that their identifiers have in BiGG, VMH, KEGG or MetaCyc, so a group may be only a fragment of its pathway.

reaction | equation | compartment | EC | gene rule | PMID
4-amino-2-methyl-5-phosphomethylpyrimidine synthetase | 5-amino-1-(5-phospho-D-ribosyl)imidazole + H2O => 4-Amino-2-methyl-5-phosphomethylpyrimidine + 2 Formate + 4 H+ | cytosol | - | WP_079667758.1 | -
Phosphomethylpyrimidine kinase | 4-Amino-2-methyl-5-phosphomethylpyrimidine + ATP => 2-Methyl-4-amino-5-hydroxymethylpyrimidine diphosphate + ADP | cytosol | 2.7.4.7 | WP_079667760.1 | -
Thiamine-phosphate diphosphorylase | 2-Methyl-4-amino-5-hydroxymethylpyrimidine diphosphate + 4-Methyl-5-(2-phosphoethyl)-thiazole + H+ => Diphosphate + Thiamin monophosphate | cytosol | 2.5.1.3 | WP_079667761.1 | -
Thiamine-phosphate kinase | ATP + Thiamin monophosphate => ADP + Thiamine diphosphate | cytosol | 2.7.4.16 | WP_079667569.1 | -
4-amino-2-methyl-5-phosphomethylpyrimidine synthetase | 5-amino-1-(5-phospho-D-ribosyl)imidazole + H2O + NAD+ => 4-Amino-2-methyl-5-phosphomethylpyrimidine + 2 Formate + 3 H+ + NADH | cytosol | - | WP_079667758.1 | -
Aspartate 1-decarboxylase | L-Aspartate + H+ => Beta-Alanine + CO2 | cytosol | 4.1.1.15 | WP_079668297.1 | -
Pantothenate synthase | Beta-Alanine + ATP + (R)-Pantoate => AMP + H+ + (R)-Pantothenate + Diphosphate | cytosol | 6.3.2.1 | WP_079666004.1 | -
Pantothenate kinase | ATP + (R)-Pantothenate => D-4'-Phosphopantothenate + ADP + H+ | cytosol | 2.7.1.33 | WP_079665374.1 or WP_079667735.1 | -
Phosphopantothenate-cysteine ligase | D-4'-Phosphopantothenate + CTP + L-Cysteine => N-((R)-4-Phosphopantothenoyl)-L-cysteine + CMP + H+ + Diphosphate | cytosol | 6.3.2.5 | WP_079667750.1 | -
Phosphopantothenoylcysteine decarboxylase | N-((R)-4-Phosphopantothenoyl)-L-cysteine + H+ => CO2 + Pantetheine 4'-phosphate | cytosol | 4.1.1.36 | WP_079667750.1 | -
Pantetheine-phosphate adenylyltransferase | ATP + H+ + Pantetheine 4'-phosphate => Dephospho-CoA + Diphosphate | cytosol | 2.7.7.3 | WP_079666861.1 | -
Dephospho-CoA kinase | ATP + Dephospho-CoA => ADP + CoA + H+ | cytosol | 2.7.1.24 | WP_079666087.1 | -
L-aspartate oxidase | L-Aspartate + O2 => H+ + Hydrogen peroxide + Iminoaspartate | cytosol | 1.4.3.16 | - | -
Quinolinate synthase | Dihydroxyacetone phosphate + Iminoaspartate => 2 H2O + Phosphate + Quinolinate | cytosol | 2.5.1.72 | WP_079665967.1 | -
Nicotinate-nucleotide diphosphorylase (carboxylating) | 2 H+ + 5-Phospho-alpha-D-ribose 1-diphosphate + Quinolinate => CO2 + Nicotinate D-ribonucleotide + Diphosphate | cytosol | 2.4.2.19 | WP_079666384.1 | -
Biotin synthase (ala-L producing) | L-Cysteine + Dethiobiotin => L-Alanine + Biotin + 2 H+ | cytosol | - | WP_079665738.1 | -
Alanine transaminase | L-Alanine + Pyridoxal 5'-phosphate => Pyridoxamine 5'-phosphate + Pyruvate | cytosol | - | WP_079667299.1 | -
Hypothetical enyme | H2O + Pyridoxamine 5'-phosphate => Phosphate + Pyridoxamine | cytosol | 3.1.3.74 | - | -
Pyridoxamine 5'-phosphate oxidase | H2O + O2 + Pyridoxamine 5'-phosphate => Hydrogen peroxide + Ammonium + Pyridoxal 5'-phosphate | cytosol | 1.4.3.5 | WP_079666295.1 or WP_079668348.1 | -
D-alanine transaminase | D-Alanine + Pyridoxal 5'-phosphate => Pyridoxamine 5'-phosphate + Pyruvate | cytosol | - | WP_079667299.1 | -
1-deoxy-D-xylulose 5-phosphate synthase | Glyceraldehyde 3-phosphate + H+ + Pyruvate => CO2 + 1-deoxy-D-xylulose 5-phosphate | cytosol | 2.2.1.7 | - | -
Pyridoxine 5'-phosphate synthase | 1-deoxy-D-xylulose 5-phosphate + NAD+ + O-Phospho-4-hydroxy-L-threonine => CO2 + H+ + 2 H2O + NADH + Pyridoxine 5'-phosphate + Phosphate | cytosol | - | WP_079667369.1 and WP_079668099.1 | -
Pyridoxine 5'-phosphate oxidase | O2 + Pyridoxine 5'-phosphate => Hydrogen peroxide + Pyridoxal 5'-phosphate | cytosol | 1.4.3.5 | WP_079666295.1 or WP_079668348.1 | -
Thiazole phosphate synthesis | ATP + Dehydroglycine + 1-deoxy-D-xylulose 5-phosphate + H+ + IscS with bound sulfur + NADPH => 4-Methyl-5-(2-phosphoethyl)-thiazole + AMP + CO2 + 2 H2O + IscS sulfur acceptor protein + NADP+ + Diphosphate | cytosol | - | - | -
ISC Cysteine desulfuration | L-Cysteine + IscS sulfur acceptor protein => L-Alanine + IscS with bound sulfur | cytosol | - | WP_079666115.1 | -
ISC [2Fe-2S] regeneration | [2Fe-1S] desulfurated iron-sulfur cluster + IscS with bound sulfur + IscU scaffold protein => 4 H+ + IscS sulfur acceptor protein + IscU with bound [2Fe-2S] cluster | cytosol | - | WP_079666115.1 and WP_079668207.1 | -
ISC [2Fe-2S] Synthesis II | FADH2 + 2 Fe2+ + 2 IscS with bound sulfur + IscU with bound [2Fe-2S] cluster => FAD + 6 H+ + 2 IscS sulfur acceptor protein + IscU with two bound [2Fe-2S] clusters | cytosol | - | WP_079666115.1 and WP_079668207.1 | -
ISC [4Fe-4S] Reduction | FADH2 + 2 H+ + IscU with two bound [2Fe-2S] clusters => FAD + IscU with bound [4Fe-4S] cluster | cytosol | - | WP_079666115.1 and WP_079668207.1 | -
ISC [4Fe-4S] Transfer | 4 H+ + IscU with bound [4Fe-4S] cluster => [4Fe-4S] iron-sulfur cluster + IscU scaffold protein | cytosol | - | WP_079666115.1 and WP_079668207.1 | -
Iron-sulfur cluster damage (peroxide, spontaneous) | 2 [4Fe-4S] iron-sulfur cluster + 2 H+ + Hydrogen peroxide => 2 [3Fe-4S] damaged iron-sulfur cluster + 2 Fe3+ + 2 H2O | cytosol | - | none (spontaneous) | -
Iron-sulfur cluster repair | [3Fe-4S] damaged iron-sulfur cluster + Fe2+ => [4Fe-4S] iron-sulfur cluster | cytosol | - | WP_079668063.1 | -
Lipoate synthase | [4Fe-4S] iron-sulfur cluster + 2 S-Adenosyl-L-methionine + H+ + NAD+ + Octanoate (protein bound) => [2Fe-2S] iron-sulfur cluster + 2 5'-Deoxyadenosine + 2 Fe2+ + Lipoate (protein bound) + 2 L-Methionine + NADH | cytosol | - | WP_079666167.1 | -
Biotin synthase | [2Fe-2S] iron-sulfur cluster + S-Adenosyl-L-methionine + Dethiobiotin => [2Fe-1S] desulfurated iron-sulfur cluster + Biotin + 5'-Deoxyadenosine + H+ + L-Methionine | cytosol | - | WP_079665738.1 | -
SUF [2Fe-2S] regeneration | [2Fe-1S] desulfurated iron-sulfur cluster + ATP + H2O + SufBCD scaffold complex + SufSE with bound sulfur => ADP + 5 H+ + Phosphate + SufBCD with bound [2Fe-2S] cluster + SufSE sulfur acceptor complex | cytosol | - | WP_079666466.1 and WP_079666487.1 and WP_079667688.1 and WP_079667690.1 and WP_079667692.1 | -
SUF [2Fe-2S] Transfer | 4 H+ + SufBCD with bound [2Fe-2S] cluster => [2Fe-2S] iron-sulfur cluster + SufBCD scaffold complex | cytosol | - | - | -
SUF Cysteine desulfuration | L-Cysteine + SufSE sulfur acceptor complex => L-Alanine + SufSE with bound sulfur | cytosol | - | WP_079666466.1 and WP_079666487.1 | -
Biotin synthase | Dethiobiotin + 2 Sulfur <=> Biotin + Hydrogen sulfide | cytosol | 2.8.1.6 | - | -
5'-deoxyadenosine nuclosidase | 5'-Deoxyadenosine + H2O => 5'-deoxyribose + Adenine | cytosol | - | - | -
Ferrochelatase | Fe2+ + Protoporphyrin => 2 H+ + Protoheme | cytosol | 4.99.1.1 | WP_079666725.1 | -
Sirohydrochlorin ferrochelatase | Fe2+ + Sirohydrochlorin => 3 H+ + Siroheme | cytosol | 4.99.1.4 | WP_079667878.1 or WP_079667971.1 | -
ISC [2Fe-2S] Transfer | 4 H+ + IscU with bound [2Fe-2S] cluster => [2Fe-2S] iron-sulfur cluster + IscU scaffold protein | cytosol | - | WP_079666115.1 and WP_079668207.1 | -
Biotin synthase | S-Adenosyl-L-methionine + Dethiobiotin + Sulfur => Biotin + 5'-Deoxyadenosine + H+ + L-Methionine | cytosol | 2.8.1.6 | WP_079665738.1 | -
Chorismate pyruvate lyase | Chorismate => 4-Hydroxybenzoate + Pyruvate | cytosol | 4.1.3.40 | WP_079667513.1 | -
3,4-Dihydroxy-2-butanone-4-phosphate synthase | D-Ribulose 5-phosphate => 3,4-dihydroxy-2-butanone 4-phosphate + Formate + H+ | cytosol | 4.1.99.12 | WP_079668260.1 | -
Riboflavin synthase | 4-(1-D-Ribitylamino)-5-aminouracil + 3,4-dihydroxy-2-butanone 4-phosphate => 6,7-Dimethyl-8-(1-D-ribityl)lumazine + 2 H2O + Phosphate | cytosol | 2.5.1.78 | WP_079666621.1 or WP_079667370.1 or (WP_079666621.1 and WP_079667370.1) | -
Riboflavin synthase | 2 6,7-Dimethyl-8-(1-D-ribityl)lumazine => 4-(1-D-Ribitylamino)-5-aminouracil + Riboflavin | cytosol | 2.5.1.9 | WP_079666621.1 or (WP_079666621.1 and WP_079667370.1) | -
Flavin reductase | H+ + NADPH + Riboflavin => NADP+ + Reduced riboflavin | cytosol | 1.5.1.41 | WP_079666706.1 or (WP_079665495.1 and WP_079667880.1) | -
Flavin reductase (NAD) | H+ + NADH + Riboflavin => NAD+ + Reduced riboflavin | cytosol | 1.5.1.41 | WP_079666706.1 | -
Riboflavin kinase | ATP + Riboflavin => ADP + FMN + H+ | cytosol | 2.7.1.26 | WP_079665929.1 | -
FMN adenylyltransferase | ATP + FMN + H+ => FAD + Diphosphate | cytosol | 2.7.7.2 | WP_079665929.1 | -
FMN reductase | FMN + H+ + NADH => Reduced FMN + NAD+ | cytosol | 1.5.1.42 | WP_079666571.1 or WP_079666926.1 | -
FMN reductase | FMN + H+ + NADPH => Reduced FMN + NADP+ | cytosol | 1.5.1.39 | WP_079666926.1 or (WP_079665495.1 and WP_079667880.1) | -
2,3-dihydroxybenzoylserine hydrolase | 2,3-dihydroxybenzoylserine + H2O => 2,3-Dihydroxybenzoate + L-Serine | cytosol | - | - | -
2,3-dihydroxybenzoate adenylate synthase | 2,3-Dihydroxybenzoate + ATP => (2,3-Dihydroxybenzoyl)adenylate + Diphosphate | cytosol | 2.7.7.58 | - | -
Enterochelin synthase | 3 (2,3-Dihydroxybenzoyl)adenylate + 3 L-seryl-AMP => 6 AMP + Enterochelin + 6 H+ | cytosol | - | - | -
(L-seryl)adenylate synthase | ATP + H+ + L-Serine <=> Diphosphate + L-seryl-AMP | cytosol | - | - | -
Erythrose 4-phosphate dehydrogenase | D-Erythrose 4-phosphate + H2O + NAD+ <=> 4-Phospho-D-erythronate + 2 H+ + NADH | cytosol | 1.2.1.72 | WP_079667904.1 | -
Erythronate 4-phosphate (4per) dehydrogenase | 4-Phospho-D-erythronate + NAD+ <=> H+ + NADH + 2-Oxo-3-hydroxy-4-phosphobutanoate | cytosol | 1.1.1.290 | - | -
O-Phospho-4-hydroxy-L-threonine:2-oxoglutarate aminotransferase | L-Glutamate + 2-Oxo-3-hydroxy-4-phosphobutanoate <=> 2-Oxoglutarate + O-Phospho-4-hydroxy-L-threonine | cytosol | 2.6.1.52 | - | -
FAD reductase | FAD + H+ + NADPH => FADH2 + NADP+ | cytosol | 1.5.1.45 | WP_079665495.1 and WP_079667880.1 | -
GDP diphosphokinase | ATP + GDP => AMP + H+ + Guanosine 3',5'-bis(diphosphate) | cytosol | 2.7.6.5 | WP_079666330.1 | -
Guanosine-3',5'-bis(diphosphate) 3'-diphosphatase | H2O + Guanosine 3',5'-bis(diphosphate) => GDP + Diphosphate | cytosol | 3.1.7.2 | WP_079666330.1 or WP_079666933.1 | -
Glutathione oxidoreductase | Oxidized glutathione + H+ + NADPH <=> 2 Reduced glutathione + NADP+ | cytosol | 1.8.1.7 | - | -
Glutathione hydralase (periplasmic) | Reduced glutathione + H2O => Cys-Gly + L-Glutamate | periplasm | 3.4.19, 3.4.19.13 | WP_079665844.1 | -
GTP cyclohydrolase I | GTP + H2O => 2-Amino-4-hydroxy-6-(erythro-1,2,3-trihydroxypropyl)dihydropteridine triphosphate + Formate + H+ | cytosol | 3.5.4.16 | WP_079666038.1 | -
Dihydroneopterin triphosphate pyrophosphatase | 2-Amino-4-hydroxy-6-(erythro-1,2,3-trihydroxypropyl)dihydropteridine triphosphate + H2O => Dihydroneopterin monophosphate + H+ + Diphosphate | cytosol | 3.6.1.67 | WP_079665821.1 or WP_079666635.1 or WP_079667802.1 | -
Dihydroneopterin monophosphate dephosphorylase | Dihydroneopterin monophosphate + H2O => Dihydroneopterin + Phosphate | cytosol | 3.6.1.- | WP_079666635.1 or WP_079667802.1 | -
Dihydroneopterin aldolase reversible | Dihydroneopterin <=> 6-hydroxymethyl dihydropterin + Glycolaldehyde | cytosol | 4.1.2.25 | WP_079665968.1 or WP_079668112.1 | -
6-hydroxymethyl-dihydropterin pyrophosphokinase | 6-hydroxymethyl dihydropterin + ATP => 6-hydroxymethyl-dihydropterin pyrophosphate + AMP + H+ | cytosol | 2.7.6.3 | - | -
Dihydropteroate synthase | 4-Aminobenzoate + 6-hydroxymethyl-dihydropterin pyrophosphate => Dihydropteroate + Diphosphate | cytosol | 2.5.1.15 | WP_079665952.1 | -
Dihydrofolate synthase | ATP + Dihydropteroate + L-Glutamate => ADP + 7,8-Dihydrofolate + H+ + Phosphate | cytosol | 6.3.2.17 | WP_079665952.1 or WP_079666419.1 | -
Dihydrofolate reductase | 7,8-Dihydrofolate + H+ + NADPH <=> NADP+ + 5,6,7,8-Tetrahydrofolate | cytosol | 1.5.1.3 | WP_079666097.1 | -
GTP cyclohydrolase II (25drapp) | GTP + 3 H2O => 2,5-Diamino-6-(ribosylamino)-4-(3H)-pyrimidinone 5'-phosphate + Formate + 2 H+ + Diphosphate | cytosol | 3.5.4.25 | WP_079668160.1 or WP_079668260.1 | -
Diaminohydroxyphosphoribosylaminopryrimidine deaminase (25drapp) | 2,5-Diamino-6-(ribosylamino)-4-(3H)-pyrimidinone 5'-phosphate + H+ + H2O => 5-Amino-6-(5'-phosphoribosylamino)uracil + Ammonium | cytosol | 3.5.4.26 | - | -
5-amino-6-(5-phosphoribosylamino)uracil reductase | 5-Amino-6-(5'-phosphoribosylamino)uracil + H+ + NADPH => 5-Amino-6-(5'-phosphoribitylamino)uracil + NADP+ | cytosol | 1.1.1.193 | WP_079666621.1 and WP_079667370.1 | -
Pyrimidine phosphatase | 5-Amino-6-(5'-phosphoribitylamino)uracil + H2O => 4-(1-D-Ribitylamino)-5-aminouracil + Phosphate | cytosol | 3.1.3.- | WP_079666621.1 and WP_079667370.1 | -
GTP diphosphokinase | ATP + GTP => AMP + Guanosine 3'-diphosphate 5'-triphosphate + H+ | cytosol | 2.7.6.5 | WP_079666330.1 | -
Guanosine 3'-diphosphate 5'-triphosphate 3'-diphosphatase | Guanosine 3'-diphosphate 5'-triphosphate + H2O => GTP + Diphosphate | cytosol | 3.1.7.2 | WP_079666330.1 or WP_079666933.1 | -
Guanosine-5'-triphosphate,3'-diphosphate diphosphatase | Guanosine 3'-diphosphate 5'-triphosphate + H2O => H+ + Phosphate + Guanosine 3',5'-bis(diphosphate) | cytosol | 3.6.1.40 | WP_079667432.1 | -
Hydroxymethylpyrimidine kinase (ATP) | 4-Amino-5-hydroxymethyl-2-methylpyrimidine + ATP => 4-Amino-2-methyl-5-phosphomethylpyrimidine + ADP + H+ | cytosol | 2.7.1.49 | WP_079667760.1 | -
Isochorismate synthase | Chorismate <=> Isochorismate | cytosol | 5.4.4.2 | WP_079665556.1 | -
Isopentenyl-diphosphate D-isomerase | Isopentenyl diphosphate <=> Dimethylallyl diphosphate | cytosol | 5.3.3.2 | WP_079665778.1 or WP_079667118.1 | -
Dimethylallyltranstransferase | Dimethylallyl diphosphate + Isopentenyl diphosphate => Geranyl diphosphate + Diphosphate | cytosol | 2.5.1.1 | WP_079666237.1 or WP_079667002.1 | -
Geranyltranstransferase | Geranyl diphosphate + Isopentenyl diphosphate => Farnesyl diphosphate + Diphosphate | cytosol | 2.5.1.10 | WP_079665771.1 or WP_079666237.1 or WP_079667002.1 | -
Octaprenyl pyrophosphate synthase | Farnesyl diphosphate + 5 Isopentenyl diphosphate => All-trans-Octaprenyl diphosphate + 5 Diphosphate | cytosol | 2.5.1.90 | WP_079667002.1 | -
1,4-dihydroxy-2-naphthoate octaprenyltransferase | 1,4-Dihydroxy-2-naphthoate + All-trans-Octaprenyl diphosphate => 2-Demethylmenaquinone 8 + CO2 + H+ + Diphosphate | cytosol | - | WP_079668031.1 | -
1,4-dihydroxy-2-naphthoate octaprenyltransferase | 1,4-Dihydroxy-2-naphthoate + H+ + All-trans-Octaprenyl diphosphate => 2-Demethylmenaquinol 8 + CO2 + Diphosphate | cytosol | 2.5.1.74 | WP_079668031.1 | -
S-adenosylmethione:2-demthylmenaquinole methyltransferase (menaquinone 8) | 2-Demethylmenaquinol 8 + S-Adenosyl-L-methionine => S-Adenosyl-L-homocysteine + H+ + Menaquinol 8 | cytosol | 2.1.1.163 | WP_079665416.1 or WP_079665599.1 | -
Undecaprenyl diphosphate synthase | Farnesyl diphosphate + 8 Isopentenyl diphosphate => 8 Diphosphate + Undecaprenyl diphosphate | cytosol | 2.5.1, 2.5.1.31, 2.5.1. | WP_079666664.1 | -
Lipoyl(octanoyl) transferase | H+ + Octanoyl-ACP (n-C8:0ACP) => Acyl carrier protein + Octanoate (protein bound) | cytosol | - | WP_079665585.1 | -
3-methyl-2-oxobutanoate hydroxymethyltransferase | 3-Methyl-2-oxobutanoate + H2O + 5,10-Methylenetetrahydrofolate => 2-Dehydropantoate + 5,6,7,8-Tetrahydrofolate | cytosol | 2.1.2.11 | WP_079666637.1 | -
2-dehydropantoate 2-reductase | 2-Dehydropantoate + H+ + NADPH => NADP+ + (R)-Pantoate | cytosol | 1.1.1.169 | - | -
NAD diphosphatase | H2O + NAD+ => AMP + 2 H+ + NMN | cytosol | 3.6.1.9 | WP_079665804.1 or WP_079666548.1 | -
Nicotinamide-nucleotide adenylyltransferase | ATP + H+ + NMN => NAD+ + Diphosphate | cytosol | 2.7.7.18 | WP_079666564.1 or WP_079667731.1 | -
NAD kinase | ATP + NAD+ => ADP + H+ + NADP+ | cytosol | 2.7.1.23 | WP_079667594.1 | -
NAD synthase (nh3) | ATP + Deamino-NAD+ + Ammonium => AMP + H+ + NAD+ + Diphosphate | cytosol | 6.3.1.5 | WP_079668238.1 | -
Nmn hydrolysis | H2O + NMN => Phosphate + N Ribosylnicotinamide C11H15N2O5 | extracellular space | 3.1.3.5 | WP_079667880.1 | -
Nicotinamidase | H2O + Nicotinamide => Nicotinate + Ammonium | cytosol | 3.5.1.19 | WP_079667979.1 | -
Pyridoxal kinase | ATP + Pyridoxal => ADP + H+ + Pyridoxal 5'-phosphate | cytosol | 2.7.1.35 | - | -
Ribosylnicotinamide kinase | ATP + N Ribosylnicotinamide C11H15N2O5 => ADP + H+ + NMN | cytosol | 2.7.1.22 | WP_079667731.1 | -
O-succinylbenzoate-CoA synthase | 2-Succinyl-6-hydroxy-2,4-cyclohexadiene-1-carboxylate => H2O + O-Succinylbenzoate | cytosol | 4.2.1.113 | - | -
O-succinylbenzoate-CoA ligase | ATP + CoA + O-Succinylbenzoate => AMP + Diphosphate + O-Succinylbenzoyl-CoA | cytosol | 6.2.1.26 | WP_079666057.1 | -
Naphthoate synthase | O-Succinylbenzoyl-CoA => CoA + 1,4-Dihydroxy-2-naphthoate | cytosol | 4.1.3.36 | WP_079668032.1 | -
Tyrosine lyase | S-Adenosyl-L-methionine + NADPH + L-Tyrosine => P-Cresol + 5'-Deoxyadenosine + Dehydroglycine + H+ + L-Methionine + NADP+ | cytosol | 4.1.99.19 | WP_079667762.1 | -
Coproporphyrinogen oxidase (O2 required) | Coproporphyrinogen III + 2 H+ + O2 => 2 CO2 + 2 H2O + Protoporphyrinogen IX | cytosol | 1.3.3.3 | WP_079666866.1 | -
Protoporphyrinogen oxidase (aerobic) | 1.5 O2 + Protoporphyrinogen IX => 3 H2O + Protoporphyrin | cytosol | 1.3.3.4 | WP_079666334.1 or WP_079667977.1 | -
Oxygen Independent coproporphyrinogen-III oxidase | 2 S-Adenosyl-L-methionine + Coproporphyrinogen III => 2 CO2 + 2 5'-Deoxyadenosine + 2 L-Methionine + Protoporphyrinogen IX | cytosol | 1.3.99.22 | WP_079666318.1 | -
Glutamate-1-semialdehyde aminotransferase | L-Glutamate 1-semialdehyde <=> 5-Amino-4-oxopentanoate | cytosol | 5.4.3.8 | WP_079666072.1 | -
Porphobilinogen synthase | 2 5-Amino-4-oxopentanoate => H+ + 2 H2O + Porphobilinogen | cytosol | 4.2.1.24 | WP_079666028.1 | -
Hydroxymethylbilane synthase | H2O + 4 Porphobilinogen => Hydroxymethylbilane + 4 Ammonium | cytosol | 4.3.1.8 | WP_079666442.1 | -
Uroporphyrinogen-III synthase | Hydroxymethylbilane => H2O + Uroporphyrinogen III | cytosol | 4.2.1.75 | - | -
Uroporphyrinogen methyltransferase | 2 S-Adenosyl-L-methionine + Uroporphyrinogen III => 2 S-Adenosyl-L-homocysteine + Dihydrosirohydrochlorin + H+ | cytosol | 2.1.1.107 | WP_079667878.1 or WP_079667971.1 | -
Sirohydrochlorin dehydrogenase (NAD) | Dihydrosirohydrochlorin + NAD+ => H+ + NADH + Sirohydrochlorin | cytosol | 1.3.1.76 | WP_079667878.1 or WP_079667971.1 | -
Uroporphyrinogen decarboxylase (uroporphyrinogen III) | 4 H+ + Uroporphyrinogen III => 4 CO2 + Coproporphyrinogen III | cytosol | 4.1.1.37 | WP_079666440.1 | -
Glutamyl-tRNA reductase | L-Glutamyl-tRNA(Glu) + H+ + NADPH => L-Glutamate 1-semialdehyde + NADP+ + TRNA (Glu) | cytosol | 1.2.1.70 | WP_079666443.1 | -
Glutamyl-tRNA synthetase | ATP + L-Glutamate + TRNA (Glu) => AMP + L-Glutamyl-tRNA(Glu) + Diphosphate | cytosol | 6.1.1.24 | WP_079667357.1 | -

Subsystem: Cofactor and Prosthetic Group Biosynthesis